# Cell cycle > mitosis and meiosis > meiotic recombination > meiotic double strand break processing > MRE11-RAD50-NBS1 (MRN) complex > MRE11 component

Organism: Ostreococcus lucimarinus
Source: MapMan bin assignment (Mercator4 X4, Ensembl Plants 39)

Genes assigned to this bin (1):
- OSTLU_43144 (hypothetical protein)

Identifier: 13.3.6.3.1.1
Parent bin: Cell cycle > mitosis and meiosis > meiotic recombination > meiotic double strand break processing > MRE11-RAD50-NBS1 (MRN) complex
